GDP-alpha-D-mannose biosynthesis in Thioflavicoccus mobilis 8321

Class: Nucleotide-sugar biosynthesis. Proteins placed by automatic annotation (unreviewed entries).

Sub-pathway: GDP-alpha-D-mannose from alpha-D-mannose 1-phosphate (GTP route)
Step 1 of 1: mannose-1-phosphate guanylyltransferase (EC 2.7.7.13). Genes: Thimo_0976 (L0GVE4)
  alpha-D-mannose 1-phosphate + GTP + H(+) = GDP-alpha-D-mannose + diphosphate [RHEA:15229]
